Aromatic amino acid biosynthesis in Rhizobacter gummiphilus NS21

Genome GCF_002116905.1 (Betaproteobacteria); 17 of 23 orthologous groups present.

- AroG1, 3-deoxy-D-arabino-heptulosonate 7-phosphate (DAHP) synthase (COG0722; EC 2.5.1.54): A4W93_RS07105 (WP_085754068.1, 370 aa), A4W93_RS28140 (WP_085753757.1, 372 aa)
  D-erythrose 4-phosphate + phosphoenolpyruvate + H2O = 7-phospho-2-dehydro-3-deoxy-D-arabino-heptonate + phosphate
- AroB, 3-dehydroquinate synthetase (COG0337; EC 4.2.3.4): A4W93_RS05820 (WP_085749715.1, 364 aa)
  7-phospho-2-dehydro-3-deoxy-D-arabino-heptonate = 3-dehydroquinate + phosphate
- AroQ, 3-dehydroquinate dehydratase (COG0757; EC 4.2.1.10): A4W93_RS08775 (WP_085750259.1, 149 aa), A4W93_RS11810 (WP_085750790.1, 152 aa), A4W93_RS24165 (WP_085753041.1, 149 aa)
  3-dehydroquinate = 3-dehydroshikimate + H2O
- AroE, Shikimate 5-dehydrogenase (COG0169; EC 1.1.1.25): A4W93_RS00600 (WP_085748765.1, 273 aa), A4W93_RS11845 (WP_085750797.1, 283 aa), A4W93_RS20130 (WP_085752301.1, 277 aa), A4W93_RS24145 (WP_085753037.1, 277 aa)
  shikimate + NADP(+) = 3-dehydroshikimate + NADPH + H(+)
- AroK, Shikimate kinase (COG0703; EC 2.7.1.71): A4W93_RS05815 (WP_085749714.1, 190 aa)
  shikimate + ATP = 3-phosphoshikimate + ADP + H(+)
- AroA, 5-enolpyruvylshikimate-3-phosphate synthase (COG0128; EC 2.5.1.19): A4W93_RS08245 (WP_085750162.1, 670 aa)
  3-phosphoshikimate + phosphoenolpyruvate = 5-O-(1-carboxyvinyl)-3-phosphoshikimate + phosphate
- AroC, Chorismate synthase (COG0082; EC 4.2.3.5): A4W93_RS09635 (WP_085750408.1, 369 aa)
  5-O-(1-carboxyvinyl)-3-phosphoshikimate = chorismate + phosphate
- PheA, Chorismate mutase (COG1605; EC 5.4.99.5): A4W93_RS08255 (WP_085750164.1, 368 aa)
  chorismate = prephenate
- PheA2, Prephenate dehydratase (COG0077; EC 4.2.1.51): A4W93_RS08255 (WP_085750164.1, 368 aa)
  prephenate + H(+) = 3-phenylpyruvate + CO2 + H2O
- TyrA, Prephenate dehydrogenase (COG0287; EC 1.3.1.12): A4W93_RS08250 (WP_085750163.1, 294 aa)
  prephenate + NAD(+) = 3-(4-hydroxyphenyl)pyruvate + CO2 + NADH
- TrpE, Anthranilate/para-aminobenzoate synthases component I (COG0147): A4W93_RS02525 (WP_085749116.1, 494 aa), A4W93_RS29225 (WP_157782246.1, 465 aa)
- PabA, Anthranilate/para-aminobenzoate synthase component II (glutamine amidotransferase) (COG0512): A4W93_RS02530 (WP_085749117.1, 196 aa)
- TrpD, Anthranilate phosphoribosyltransferase glycosyltransferase domain (COG0547; EC 2.4.2.18): A4W93_RS02535 (WP_085749118.1, 346 aa), A4W93_RS09250 (WP_085750340.1, 315 aa)
  N-(5-phospho-beta-D-ribosyl)anthranilate + diphosphate = 5-phospho-alpha-D-ribose 1-diphosphate + anthranilate
- TrpF, Phosphoribosylanthranilate isomerase (COG0135; EC 5.3.1.24): A4W93_RS11720 (WP_085750775.1, 215 aa)
  N-(5-phospho-beta-D-ribosyl)anthranilate = 1-(2-carboxyphenylamino)-1-deoxy-D-ribulose 5-phosphate
- TrpC, Indole-3-glycerol phosphate synthase (COG0134; EC 4.1.1.48): A4W93_RS02540 (WP_085749119.1, 262 aa)
  1-(2-carboxyphenylamino)-1-deoxy-D-ribulose 5-phosphate + H(+) = (1S,2R)-1-C-(indol-3-yl)glycerol 3-phosphate + CO2 + H2O
- TrpA, Tryptophan synthase alpha chain (COG0159; EC 4.2.1.20): A4W93_RS11730 (WP_085750777.1, 275 aa)
  (1S,2R)-1-C-(indol-3-yl)glycerol 3-phosphate + L-serine = D-glyceraldehyde 3-phosphate + L-tryptophan + H2O
- TrpB, Tryptophan synthase beta chain (COG0133; EC 4.2.1.20): A4W93_RS11725 (WP_085750776.1, 422 aa)
  (1S,2R)-1-C-(indol-3-yl)glycerol 3-phosphate + L-serine = D-glyceraldehyde 3-phosphate + L-tryptophan + H2O
Not found in this genome: AroGA (COG2876), AroG2 (COG3200), AroD (COG0710), AroK2 (COG1685), AroH (COG4401), TrpB2 (COG1350)
